Organism: Homo sapiens
Evidence: text mining, prediction, high-throughput screens or automatic expansion of pathway diagrams; not curated as such by hand

Text-mined or predicted regulation:
1. Transcription factors without a cited paper, each regulates transcription of [this gene product]: CTCF, FOXP1, MITF, STAT1 [PAZAR, DoRothEA confidence D]

Target: GOLGA8J
Identifier: A6NMD2
Protein name: Golgin subfamily A member 8J